Pyridoxal 5'-phosphate salvage in Chrysemys picta bellii

Class: Cofactor metabolism. Proteins placed by automatic annotation (unreviewed entries).

Sub-pathway: pyridoxal 5'-phosphate from pyridoxal
Step 1 of 1: pyridoxal kinase (EC 2.7.1.35). Genes: PDXK (A0A8C3FTW4)
  pyridoxal + ATP = pyridoxal 5'-phosphate + ADP + H(+) [RHEA:10224]
  pyridoxine + ATP = pyridoxine 5'-phosphate + ADP + H(+) [RHEA:25108]
  pyridoxamine + ATP = pyridoxamine 5'-phosphate + ADP + H(+) [RHEA:25104]

Sub-pathway: pyridoxal 5'-phosphate from pyridoxine 5'-phosphate
Step 1 of 1: pyridoxal 5'-phosphate synthase (EC 1.4.3.5). Genes: PNPO (A0A8C3IW91)
  pyridoxine 5'-phosphate + O2 = pyridoxal 5'-phosphate + H2O2 [RHEA:15149]
  pyridoxamine 5'-phosphate + O2 + H2O = pyridoxal 5'-phosphate + H2O2 + NH4(+) [RHEA:15817]
